A KEGG organism pathway
Organism: Shewanella sedimentimangrovi (Prokaryotes > Bacteria > other Gammaproteobacteria > Shewanella)
Derived from the reference map by orthology, which does not show that the pathway is active here.
Only part of this genome's gene assignments is listed here.

Reaction sequence 1 (genes listed for only part of it)
1. Tetrahydrofolate <=> 5,10-Methylenetetrahydrofolate. 5,10-Methylenetetrahydrofolate + Glycine + H2O <=> Tetrahydrofolate + L-Serine (R00945, EC 2.1.2.1). Catalysed by glycine hydroxymethyltransferase: JYB85_04835.
2. 5,10-Methylenetetrahydrofolate <=> 5,10-Methenyltetrahydrofolate. 5,10-Methylenetetrahydrofolate + NADP+ <=> 5,10-Methenyltetrahydrofolate + NADPH (R01220, EC 1.5.1.5). Catalysed by methylenetetrahydrofolate dehydrogenase (NADP+) / methenyltetrahydrofolate cyclohydrolase: folD (JYB85_06520).
3. 5,10-Methenyltetrahydrofolate <=> 10-Formyltetrahydrofolate. 5,10-Methenyltetrahydrofolate + H2O <=> 10-Formyltetrahydrofolate + H+ (R01655, EC 3.5.4.9). Catalysed by methylenetetrahydrofolate dehydrogenase (NADP+) / methenyltetrahydrofolate cyclohydrolase: folD.
4. 10-Formyltetrahydrofolate <=> Tetrahydrofolate. Reaction R00943.

Further reactions
- L-Methionine => S-Adenosyl-L-methionine. Orthophosphate + Diphosphate + S-Adenosyl-L-methionine <=> ATP + L-Methionine + H2O (R00177, EC 2.5.1.6). Catalysed by S-adenosylmethionine synthetase: JYB85_13990.
- 5-Methyltetrahydrofolate <=> Tetrahydrofolate. 5-Methyltetrahydrofolate + L-Homocysteine <=> Tetrahydrofolate + L-Methionine (R00946, EC 2.1.1.13). Catalysed by 5-methyltetrahydrofolate--homocysteine methyltransferase: metH (JYB85_14410).
- Tetrahydrofolate <=> 5,10-Methylenetetrahydrofolate. [Protein]-S8-aminomethyldihydrolipoyllysine + Tetrahydrofolate <=> Dihydrolipoylprotein + 5,10-Methylenetetrahydrofolate + Ammonia (R04125, EC 2.1.2.10). Catalysed by glycine cleavage system T protein (aminomethyltransferase): gcvT (JYB85_03665).
- 5,10-Methylenetetrahydrofolate <=> Dihydrofolate. dUMP + 5,10-Methylenetetrahydrofolate <=> Dihydrofolate + dTMP (R02101, EC 2.1.1.45). Catalysed by thymidylate synthase: thyA (JYB85_04120).
- Dihydrofolate <=> Tetrahydrofolate. Tetrahydrofolate + NAD+ <=> Dihydrofolate + NADH + H+ (R00936, EC 1.5.1.3). Catalysed by dihydrofolate reductase: folA (JYB85_03395).
- Dihydrofolate <=> Tetrahydrofolate. Tetrahydrofolate + NADP+ <=> Dihydrofolate + NADPH + H+ (R00939, EC 1.5.1.3). Catalysed by dihydrofolate reductase: folA.
- 5,10-Methylenetetrahydrofolate => 5-Methyltetrahydrofolate. 5-Methyltetrahydrofolate + NAD+ <=> 5,10-Methylenetetrahydrofolate + NADH + H+ (R07168, EC 1.5.1.54). Catalysed by methylenetetrahydrofolate reductase (NADH): metF (JYB85_16130).
- 5,10-Methenyltetrahydrofolate => Folinic acid. Folinic acid <=> 5,10-Methenyltetrahydrofolate + H2O (R02300, EC 2.1.2.10). Catalysed by glycine cleavage system T protein (aminomethyltransferase): gcvT.
- 5,10-Methenyltetrahydrofolate => Tetrahydrofolate. 5'-Phosphoribosylglycinamide + 5,10-Methenyltetrahydrofolate + H2O <=> 5'-Phosphoribosyl-N-formylglycinamide + Tetrahydrofolate (R04326, EC 2.1.2.2). Catalysed by phosphoribosylglycinamide formyltransferase 1: purN (JYB85_10470).
- 10-Formyltetrahydrofolate => Tetrahydrofolate. 10-Formyltetrahydrofolate + H2O <=> Formate + Tetrahydrofolate (R00944, EC 3.5.1.10). Catalysed by formyltetrahydrofolate deformylase: purU (JYB85_05570).
- 10-Formyltetrahydrofolate <=> Tetrahydrofolate. 10-Formyltetrahydrofolate + 5'-Phosphoribosylglycinamide <=> Tetrahydrofolate + 5'-Phosphoribosyl-N-formylglycinamide (R04325, EC 2.1.2.2). Catalysed by phosphoribosylglycinamide formyltransferase 1: purN.
- 10-Formyltetrahydrofolate <=> Tetrahydrofolate. 10-Formyltetrahydrofolate + 1-(5'-Phosphoribosyl)-5-amino-4-imidazolecarboxamide <=> Tetrahydrofolate + 1-(5'-Phosphoribosyl)-5-formamido-4-imidazolecarboxamide (R04560, EC 2.1.2.3). Catalysed by phosphoribosylaminoimidazolecarboxamide formyltransferase / IMP cyclohydrolase: purH (JYB85_01990).
- Folate => Tetrahydrofolate. Tetrahydrofolate + 2 NAD+ <=> Folate + 2 NADH + 2 H+ (R00937, EC 1.5.1.3). Catalysed by dihydrofolate reductase: folA.
- Folate => Tetrahydrofolate. Tetrahydrofolate + 2 NADP+ <=> Folate + 2 NADPH + 2 H+ (R00940, EC 1.5.1.3). Catalysed by dihydrofolate reductase: folA.
- Folate <=> Dihydrofolate. Dihydrofolate + NAD+ <=> Folate + NADH + H+ (R02235, EC 1.5.1.3). Catalysed by dihydrofolate reductase: folA.
- Folate <=> Dihydrofolate. Dihydrofolate + NADP+ <=> Folate + NADPH + H+ (R02236, EC 1.5.1.3). Catalysed by dihydrofolate reductase: folA.

Other genes on the map
- gcvP (JYB85_03675): aminomethyl-transferring glycine dehydrogenase [K00281; EC 1.4.4.2]
- lpdA (JYB85_16845): dihydrolipoyl dehydrogenase [K00382; EC 1.8.1.4]
- gcvH (JYB85_03670): glycine cleavage system protein GcvH [K02437]

The pathway described above: One carbon pool by folate - Shewanella sedimentimangrovi
KEGG pathway ssem00670
Class: Metabolism > Metabolism of cofactors and vitamins

Modules complete in this genome
- Tetrahydrofolate biosynthesis, GTP => THF (M00126)
- Glycine cleavage system (M00621)
